Protein biosynthesis > organelle machinery > plastidial ribosome > plastidial ribosome-associated proteins > ribosome biogenesis factor (RBF1)
Daucus carota, MapMan bin assignment (PLAZA 5.0)

Identifier: 17.7.2.3.6
Parent bin: Protein biosynthesis > organelle machinery > plastidial ribosome > plastidial ribosome-associated proteins

Genes assigned to this bin (1):
- DCAR_022927
